Organism: Legionella lansingensis. Proteins placed by automatic annotation (unreviewed entries).

Sub-pathway: L-glutamate 5-semialdehyde from L-glutamate
Step 1 of 2: glutamate 5-kinase (EC 2.7.2.11). Genes: proB (Llan_2029, A0A0W0VJ01)
  L-glutamate + ATP = L-glutamyl 5-phosphate + ADP [RHEA:14877]
Step 2 of 2: glutamate-5-semialdehyde dehydrogenase (EC 1.2.1.41). Genes: proA_2 (Llan_2028, A0A0W0VIZ8)
  L-glutamate 5-semialdehyde + phosphate + NADP(+) = L-glutamyl 5-phosphate + NADPH + H(+) [RHEA:19541]

Sub-pathway: L-proline from L-glutamate 5-semialdehyde
Step 1 of 1: pyrroline-5-carboxylate reductase (EC 1.5.1.2). Genes: proC (Llan_0517, A0A0W0VUM8)
  L-proline + NAD(+) = (S)-1-pyrroline-5-carboxylate + NADH + 2 H(+) [RHEA:14105]
  L-proline + NADP(+) = (S)-1-pyrroline-5-carboxylate + NADPH + 2 H(+) [RHEA:14109]

Pathway: L-proline biosynthesis (amino-acid biosynthesis) in Legionella lansingensis.
